Molybdopterin biosynthesis in Sphingobium xenophagum

Class: Cofactor biosynthesis. Proteins placed by automatic annotation (unreviewed entries).

Member: molybdopterin synthase (EC 2.8.1.12). Genes: MBESOW_P1594 (A0A401J143)
  2 [molybdopterin-synthase sulfur-carrier protein]-C-terminal-Gly-aminoethanethioate + cyclic pyranopterin phosphate + H2O = molybdopterin + 2 [molybdopterin-synthase sulfur-carrier protein]-C-terminal Gly-Gly + 2 H(+) [RHEA:26333]
Member: molybdopterin molybdotransferase (EC 2.10.1.1). Genes: MBESOW_P1882 (A0A401J1V6)
  adenylyl-molybdopterin + molybdate = Mo-molybdopterin + AMP + H(+) [RHEA:35047]
Member: GTP 3',8-cyclase (EC 4.1.99.22). Genes: moaA (MBESOW_P2022, A0A249N005), moaA (MBESOW_P2599, A0A401J419)
  GTP + AH2 + S-adenosyl-L-methionine = (8S)-3',8-cyclo-7,8-dihydroguanosine 5'-triphosphate + 5'-deoxyadenosine + L-methionine + A + H(+) [RHEA:49576]
Member: cyclic pyranopterin monophosphate synthase (EC 4.6.1.17). Genes: moaC (MBESOW_P1883, A0A401J1X6)
  (8S)-3',8-cyclo-7,8-dihydroguanosine 5'-triphosphate = cyclic pyranopterin phosphate + diphosphate [RHEA:49580]
Other members. Genes: MBESOW_P2409 (A0A401J3E7)
